# Hspb8
Organism: Rattus norvegicus (translated from human by orthology)
Identifier: Q9EPX0
Protein name: Heat shock protein beta-8

Regulation collected from pathway and interaction resources:
Mapk3 (Mitogen-activated protein kinase 3) activates Hspb8 [BEL-Large-Corpus, HPRD, HPRD-phos, NetworKIN, PhosphoNetworks, PhosphoPoint, PhosphoSite, RLIMS-P, SIGNOR, iPTMnet, phosphoELM; PMID 11342557, 18212344, 20068231, 17570479, 21526341, 22721717]
Prkca activates Hspb8 [HPRD, HPRD-phos, PhosphoPoint, PhosphoSite, SIGNOR, iPTMnet, phosphoELM; PMID 11342557, 18212344, 22721717]
Map2k1 acts on Hspb8 [PhosphoSite; PMID 11342557]
Prkaca acts on Hspb8 [Kinexus, PhosphoSite, iPTMnet; PMID 18298377]
Signalling regulators without a cited paper, each acts on Hspb8: Prkcb, Prkcd, Prkce, Prkcg [HPRD, PhosphoSite, phosphoELM]
Phosphorylation at Ser14 by Prkca [SIGNOR; PMID 11342557, 22721717]; Prkca [HPRD, KEA, PhosphoSite, SIGNOR, phosphoELM; PMID 11342557, 22721717]; Prkcb [HPRD, PhosphoSite, phosphoELM]; Prkcg [HPRD, PhosphoSite, phosphoELM]; Prkcd [HPRD, PhosphoSite, phosphoELM]; Prkce [HPRD, PhosphoSite, phosphoELM]
Phosphorylation at Ser24 by Mapk3 [HPRD, PhosphoSite, RLIMS-P, phosphoELM; PMID 21526341]
Phosphorylation at Ser27 by Mapk3 [BEL-Large-Corpus, HPRD, KEA, PhosphoSite, SIGNOR, phosphoELM; PMID 11342557, 18212344, 22721717]; Map2k1 [KEA; PMID 11342557]
Phosphorylation at Ser57 by Prkaca [KEA, PhosphoSite; PMID 18298377]
Phosphorylation at Thr63 by Prkca [HPRD, KEA, PhosphoSite, SIGNOR, phosphoELM; PMID 11342557, 18212344, 22721717]; Prkca [SIGNOR; PMID 11342557, 22721717]; Prkcb [HPRD, PhosphoSite, phosphoELM]; Prkcg [HPRD, PhosphoSite, phosphoELM]; Prkcd [HPRD, PhosphoSite, phosphoELM]; Prkce [HPRD, PhosphoSite, phosphoELM]
Binding partners, no direction known: Hspb8 [HPRD, Lit-BM-17; PMID 14594798]; Mlf2 [HINT, IntAct; PMID 32707033, 23414517, 25036637]; Qrich1 [HINT, HuRI, IntAct; PMID 33961781, 25416956, 32296183]